Responses to stimuli: abiotic stimuli and stresses

Organism: Brassica juncea
Source: Plant Reactome R-BJU-8932729; GO: response to stimulus (GO:0050896)

Inferred computationally, by protein orthology, from the curated rice pathway; names of forms and residue numbers follow that pathway's proteins.

Contains the pathways:
- Response to cold temperature
- Response to submergence
- Response to Drought
- Flowering under drought stress
- Response to heavy metals
- Response to salinity
- Gravitropism under normal or artificial gravity environments

Participating genes (sub-pathways included) (561): BjuA01g00230S, BjuA01g00440S, BjuA01g01450S, BjuA01g04170S, BjuA01g04800S, BjuA01g05860S, BjuA01g06930S, BjuA01g08540S, BjuA01g10300S, BjuA01g10530S, BjuA01g10570S, BjuA01g12490S, BjuA01g13020S, BjuA01g14060S, BjuA01g23420S, BjuA01g26650S, BjuA01g27180S, BjuA01g30320S, BjuA01g34710S, BjuA01g34870S, BjuA01g35390S, BjuA01g36160S, BjuA01g39020S, BjuA01g39830S, BjuA01g39860S, BjuA01g40670S, BjuA01g40850S, BjuA01g40930S, BjuA01g41970S, BjuA01g42320S, BjuA01g43040S, BjuA01g43230S, BjuA01g43640S, BjuA02g00060S, BjuA02g00240S, BjuA02g00720S, BjuA02g02920S, BjuA02g08130S, BjuA02g13960S, BjuA02g14030S, BjuA02g15640S, BjuA02g17300S, BjuA02g18960S, BjuA02g19540S, BjuA02g19920S, BjuA02g20810S, BjuA02g21410S, BjuA02g23360S, BjuA02g25800S, BjuA02g28750S, BjuA02g30470S, BjuA02g31580S, BjuA02g35830S, BjuA02g36430S, BjuA02g37740S, BjuA02g41530S, BjuA03g03120S, BjuA03g03880S, BjuA03g04180S, BjuA03g04200S, BjuA03g06060S, BjuA03g06110S, BjuA03g10530S, BjuA03g11550S, BjuA03g13930S, BjuA03g14290S, BjuA03g16620S, BjuA03g16630S, BjuA03g17220S, BjuA03g17290S, BjuA03g17460S, BjuA03g18250S, BjuA03g21700S, BjuA03g23050S, BjuA03g26170S, BjuA03g27790S, BjuA03g30150S, BjuA03g31400S, BjuA03g33470S, BjuA03g34150S, BjuA03g35450S, BjuA03g36940S, BjuA03g36980S, BjuA03g38090S, BjuA03g40710S, BjuA03g43850S, BjuA03g44570S, BjuA03g45800S, BjuA03g46790S, BjuA03g46930S, BjuA03g49940S, BjuA03g54630S, BjuA03g56320S, BjuA04g06300S, BjuA04g09570S, BjuA04g09980S, BjuA04g13550S, BjuA04g14020S, BjuA04g15000S, BjuA04g17550S, BjuA04g17890S, BjuA04g23060S, BjuA04g23140S, BjuA04g23610S, BjuA04g26910S, BjuA04g29430S, BjuA05g02260S, BjuA05g04350S, BjuA05g04440S, BjuA05g05470S, BjuA05g07320S, BjuA05g07430S, BjuA05g08030S, BjuA05g09140S, BjuA05g09490S, BjuA05g09510S, BjuA05g11470S, BjuA05g13540S, BjuA05g15310S, BjuA05g19950S, BjuA05g20900S, BjuA05g21210S, BjuA05g21980S, BjuA05g21990S, BjuA05g22450S, BjuA05g22480S, BjuA05g24710S, BjuA05g25610S, BjuA05g25690S, BjuA05g25940S, BjuA05g32710S, BjuA05g34720S, BjuA05g38160S, BjuA05g38810S, BjuA06g00070S, BjuA06g00490S, BjuA06g00730S, BjuA06g01510S, BjuA06g06230S, BjuA06g07790S, BjuA06g08670S, BjuA06g10410S, BjuA06g13030S, BjuA06g13240S, BjuA06g14080S, BjuA06g24050S, BjuA06g24250S, BjuA06g27860S, BjuA06g28130S, BjuA06g29370S, BjuA06g30650S, BjuA06g31950S, BjuA06g34040S, BjuA06g34120S, BjuA06g34320S, BjuA06g34610S, BjuA06g34770S, BjuA06g37180S, BjuA06g38670S, BjuA06g40950S, BjuA07g01770S, BjuA07g02030S, BjuA07g06000S, BjuA07g11200S, BjuA07g12300S, BjuA07g12470S, BjuA07g13280S, BjuA07g14340S, BjuA07g14560S, BjuA07g14750S, BjuA07g15580S, BjuA07g16720S, BjuA07g16980S, BjuA07g18630S, BjuA07g21020S, BjuA07g21090S, BjuA07g23350S, BjuA07g23910S, BjuA07g24030S, BjuA07g24340S, BjuA07g24580S, BjuA07g25630S, BjuA07g25670S, BjuA07g27190S, BjuA07g30540S, BjuA07g31660S, BjuA07g32120S, BjuA07g32560S, BjuA07g32710S, BjuA07g32980S, BjuA07g34530S, BjuA07g34870S, BjuA07g35700S, BjuA07g36680S, BjuA08g02560S, BjuA08g04870S, BjuA08g05040S, BjuA08g05060S, BjuA08g08120S, BjuA08g11680S, BjuA08g11710S, BjuA08g12120S, BjuA08g15500S, BjuA08g17690S, BjuA08g17700S, BjuA08g17720S, BjuA08g18520S, BjuA08g19590S, BjuA08g20490S, BjuA08g20620S, BjuA08g22420S, BjuA08g23350S, BjuA08g23500S, BjuA08g24210S, BjuA08g24800S, BjuA08g25660S, BjuA08g27060S, BjuA08g27210S, BjuA08g27760S, BjuA08g29340S, BjuA08g31230S, BjuA09g02750S, BjuA09g03280S, BjuA09g03560S, BjuA09g03690S, BjuA09g04700S, BjuA09g05350S, BjuA09g05790S, BjuA09g08910S, BjuA09g08970S, BjuA09g12790S, BjuA09g14740S, BjuA09g16720S, BjuA09g19880S, BjuA09g22350S, BjuA09g23010S, BjuA09g23240S, BjuA09g23490S, BjuA09g23810S, BjuA09g25750S, BjuA09g26630S, BjuA09g28410S, BjuA09g28680S, BjuA09g28690S, BjuA09g31370S, BjuA09g48410S, BjuA09g50550S, BjuA09g51440S, BjuA09g54090S, BjuA09g57090S, BjuA09g57660S, BjuA09g59170S, BjuA09g59190S, BjuA09g60460S, BjuA09g62460S, BjuA09g62780S, BjuA09g65210S, BjuA09g69410S, BjuA10g01640S, BjuA10g02160S, BjuA10g05200S, BjuA10g05680S, BjuA10g05820S, BjuA10g08280S, BjuA10g08430S, BjuA10g08440S, BjuA10g09680S, BjuA10g10600S, BjuA10g12350S, BjuA10g12620S, BjuA10g14230S, BjuA10g15260S, BjuA10g17770S, BjuA10g18020S, BjuA10g18770S, BjuA10g20170S, BjuA10g20171S, BjuA10g20640S, BjuA10g20680S, BjuA10g21790S, BjuA10g25280S, BjuA10g25510S, BjuA10g27780S, BjuA10g28230S, BjuB01g02330S, BjuB01g03740S, BjuB01g03860S, BjuB01g05870S, BjuB01g06230S, BjuB01g09060S, BjuB01g10760S, BjuB01g10920S, BjuB01g13070S, BjuB01g13430S, BjuB01g13460S, BjuB01g16900S, BjuB01g17680S, BjuB01g20700S, BjuB01g26910S, BjuB01g32140S, BjuB01g32520S, BjuB01g32730S, BjuB01g33930S, BjuB01g37280S, BjuB01g43840S, BjuB01g44430S, BjuB01g47850S, BjuB01g49000S, BjuB01g49040S, BjuB01g49060S, BjuB02g02990S, BjuB02g03130S, BjuB02g03660S, BjuB02g03910S, BjuB02g04060S, BjuB02g04220S, BjuB02g05400S, BjuB02g06270S, BjuB02g06770S, BjuB02g11290S, BjuB02g24590S, BjuB02g24790S, BjuB02g24800S, BjuB02g26540S, BjuB02g27790S, BjuB02g29840S, BjuB02g30160S, BjuB02g30180S, BjuB02g30240S, BjuB02g31950S, BjuB02g33060S, BjuB02g35810S, BjuB02g36000S, BjuB02g36960S, BjuB02g38950S, BjuB02g44170S, BjuB02g46330S, BjuB02g46770S, BjuB02g48420S, BjuB02g50950S, BjuB02g52800S, BjuB02g57860S, BjuB02g58690S, BjuB02g60580S, BjuB02g60870S, BjuB02g63120S, BjuB02g63130S, BjuB02g63720S, BjuB02g63780S, BjuB02g64050S, BjuB02g64750S, BjuB02g65160S, BjuB02g65760S, BjuB02g65850S, BjuB02g69170S, BjuB02g69970S, BjuB02g72610S, BjuB02g73330S, BjuB02g73910S, BjuB02g74700S, BjuB02g74950S, BjuB02g75360S, BjuB02g75700S, BjuB03g03020S, BjuB03g11170S, BjuB03g11570S, BjuB03g11820S, BjuB03g12980S, BjuB03g14240S, BjuB03g14620S, BjuB03g14760S, BjuB03g16720S, BjuB03g16990S, BjuB03g17140S, BjuB03g18030S, BjuB03g18750S, BjuB03g21370S, BjuB03g24320S, BjuB03g24790S, BjuB03g26270S, BjuB03g28880S, BjuB03g29200S, BjuB03g29950S, BjuB03g30430S, BjuB03g30910S, BjuB03g33070S, BjuB03g34050S, BjuB03g34900S, BjuB03g35640S, BjuB03g37340S, BjuB03g38440S, BjuB03g38660S, BjuB03g39910S, BjuB03g42720S, BjuB03g42870S, BjuB03g43810S, BjuB03g45610S, BjuB03g45740S, BjuB03g46310S, BjuB03g47490S, BjuB03g48520S, BjuB03g48530S, BjuB03g50450S, BjuB03g51310S, BjuB03g51450S, BjuB03g53000S, BjuB03g54570S, BjuB03g54600S, BjuB03g55150S, BjuB03g58890S, BjuB04g01690S, BjuB04g03950S, BjuB04g07620S, BjuB04g12470S, BjuB04g16770S, BjuB04g16780S, BjuB04g17020S, BjuB04g19750S, BjuB04g20660S, BjuB04g23120S, BjuB04g23360S, BjuB04g24580S, BjuB04g25800S, BjuB04g27260S, BjuB04g27850S, BjuB04g28570S, BjuB04g28670S, BjuB04g30440S, BjuB04g30890S, BjuB04g31070S, BjuB04g31140S, BjuB04g31940S, BjuB04g34180S, BjuB04g35480S, BjuB04g38300S, BjuB04g43070S, BjuB04g50050S, BjuB04g53790S, BjuB05g00800S, BjuB05g00830S, BjuB05g01530S, BjuB05g01900S, BjuB05g02880S, BjuB05g03700S, BjuB05g05820S, BjuB05g09520S, BjuB05g14540S, BjuB05g16810S, BjuB05g17480S, BjuB05g21670S, BjuB05g24680S, BjuB05g24900S, BjuB05g26200S, BjuB05g29050S, BjuB05g32300S, BjuB05g34000S, BjuB05g37500S, BjuB05g38840S, BjuB05g42970S, BjuB05g46370S, BjuB05g46890S, BjuB05g47510S, BjuB05g47600S, BjuB05g48070S, BjuB05g48290S, BjuB05g57770S, BjuB05g58560S, BjuB05g59730S, BjuB05g61100S, BjuB05g61780S, BjuB05g62460S, BjuB05g62670S, BjuB06g01090S, BjuB06g02230S, BjuB06g02260S, BjuB06g04800S, BjuB06g05410S, BjuB06g07210S, BjuB06g12480S, BjuB06g14300S, BjuB06g15070S, BjuB06g15230S, BjuB06g15900S, BjuB06g16020S, BjuB06g16330S, BjuB06g16590S, BjuB06g17150S, BjuB06g17670S, BjuB06g22310S, BjuB06g27010S, BjuB06g33810S, BjuB06g35530S, BjuB06g41000S, BjuB06g42590S, BjuB06g43530S, BjuB06g43760S, BjuB06g44080S, BjuB06g45280S, BjuB06g48810S, BjuB06g49050S, BjuB06g50080S, BjuB06g50180S, BjuB06g50660S, BjuB06g50780S, BjuB06g52760S, BjuB06g52980S, BjuB06g54110S, BjuB06g55760S, BjuB06g56330S, BjuB07g03770S, BjuB07g07870S, BjuB07g07900S, BjuB07g12520S, BjuB07g14530S, BjuB07g18710S, BjuB07g19120S, BjuB07g19430S, BjuB07g21220S, BjuB07g25490S, BjuB07g25580S, BjuB07g28920S, BjuB07g29810S, BjuB07g30720S, BjuB07g33950S, BjuB07g34400S, BjuB07g39570S, BjuB07g40810S, BjuB07g42690S, BjuB07g42730S, BjuB07g42890S, BjuB07g43150S, BjuB07g45470S, BjuB07g46960S, BjuB07g47460S, BjuB07g48830S, BjuB07g49940S, BjuB07g50500S, BjuB07g50770S, BjuB08g03610S, BjuB08g06940S, BjuB08g09750S, BjuB08g13250S, BjuB08g15360S, BjuB08g23550S, BjuB08g25590S, BjuB08g29350S, BjuB08g33220S, BjuB08g35720S, BjuB08g36390S, BjuB08g38340S, BjuB08g40030S, BjuB08g43130S, BjuB08g47090S, BjuB08g50080S, BjuB08g50260S, BjuB08g57930S, BjuB08g60370S, BjuUnng04700S, BjuUnng07800S, BjuUnng13120S, BjuUnng23370S
Oryza sativa Japonica Group genes: CPK13, CPK5, RBOHE, RBOHF